# Xanthomonas citri pv. malvacearum WHRI 10262

Carbohydrate-active enzymes of this genome, by CAZy family (locus or protein name [GenBank protein]).
Taxonomy ID: 86040
Lineage: cellular organisms; Bacteria; Pseudomonadati; Pseudomonadota; Gammaproteobacteria; Lysobacterales; Lysobacteraceae; Xanthomonas; Xanthomonas citri group; Xanthomonas citri
Glycoside Hydrolases (GH) in 92 proteins; GlycosylTransferases (GT) in 52 proteins; Polysaccharide Lyases (PL) in 3 proteins; Carbohydrate Esterases (CE) in 7 proteins; Carbohydrate-Binding Modules (CBM) in 15 proteins

GH1
  ABQW55_003185 [XGK27506.1]
GH2
  ABQW55_022105 (GalB) [XGK26864.1]
  ABQW55_005350 [XGK27902.1]
  ABQW55_015705 (GalA) [XGK25765.1]
  ABQW55_006385 [XGK28079.1]
GH3
  ABQW55_013245 [XGK25333.1]
  ABQW55_014995 [XGK25636.1]
  ABQW55_015575 (NagZ) [XGK25741.1]
  ABQW55_022015 [XGK26851.1]
  ABQW55_002590 [XGK27398.1]
  ABQW55_006380 [XGK28078.1]
GH5
  ABQW55_020835 [XGK26647.1]
  ABQW55_013230 [XGK25330.1]
  ABQW55_000230 [XGK28900.1]
  ABQW55_000220 [XGK27000.1]
  ABQW55_000240 [XGK27001.1]
GH5+CBM2
  ABQW55_019405 [XGK26407.1]
GH8
  ABQW55_004325 (BcsZ) [XGK27722.1]
GH9
  ABQW55_009035 [XGK28528.1]
GH10
  ABQW55_022130 [XGK26867.1]
  ABQW55_022100 [XGK26863.1]
GH13
  ABQW55_008630 [XGK28997.1]
  ABQW55_004485 [XGK27748.1]
  ABQW55_020410 (TreY) [XGK26576.1]
  ABQW55_000815 [XGK27098.1]
  ABQW55_000820 (TreS) [XGK27099.1]
  ABQW55_018465 [XGK26243.1]
GH15
  ABQW55_005710 [XGK27962.1]
  ABQW55_001645 [XGK27236.1]
GH16
  ABQW55_015875 [XGK25794.1]
GH18
  ABQW55_006395 [XGK28081.1]
GH19
  ABQW55_020215 [XGK26541.1]
  ABQW55_008575 [XGK28456.1]
GH20
  ABQW55_006390 [XGK28080.1]
GH23
  ABQW55_009380 [XGK28592.1]
  ABQW55_023390 [XGK29250.1]
  ABQW55_004100 [XGK27680.1]
GH23+CBM50
  ABQW55_017100 [XGK26013.1]
  ABQW55_008145 [XGK28380.1]
GH28
  ABQW55_019170 [XGK26362.1]
  ABQW55_009780 [XGK28657.1]
GH29
  ABQW55_006400 [XGK28082.1]
  ABQW55_015715 [XGK29080.1]
GH30
  ABQW55_016570 [XGK25914.1]
GH31
  ABQW55_013345 [XGK25351.1]
GH33
  ABQW55_006310 [XGK28065.1]
GH35
  ABQW55_013350 (GalD) [XGK25352.1]
  ABQW55_006330 [XGK28069.1]
GH37
  ABQW55_019455 (TreA) [XGK26413.1]
GH39
  ABQW55_001775 [XGK27259.1]
GH43
  ABQW55_008955 [XGK28514.1]
  ABQW55_022150 [XGK26871.1]
GH43+CBM91
  ABQW55_021815 [XGK26817.1]
  ABQW55_022010 [XGK29143.1]
  ABQW55_015925 [XGK29084.1]
GH51
  ABQW55_015865 [XGK25792.1]
GH53
  ABQW55_015700 [XGK25764.1]
  ABQW55_019650 [XGK26443.1]
GH67
  ABQW55_021995 [XGK29142.1]
GH73
  ABQW55_012305 (FlgJ) [XGK25165.1]
GH74
  ABQW55_013360 [XGK25354.1]
GH77
  ABQW55_020415 [XGK26577.1]
GH84
  ABQW55_002305 [XGK27351.1]
GH89
  ABQW55_018935 [XGK26320.1]
GH92
  ABQW55_016555 [XGK25912.1]
  ABQW55_006335 [XGK28070.1]
GH95
  ABQW55_013340 [XGK25350.1]
GH97
  ABQW55_005345 [XGK27901.1]
  ABQW55_008615 [XGK28460.1]
GH103
  ABQW55_013815 [XGK25434.1]
  ABQW55_022345 [XGK26903.1]
  ABQW55_023080 [XGK29188.1]
  ABQW55_019165 (MltB) [XGK26361.1]
GH108
  ABQW55_014220 [XGK25501.1]
GH113
  ABQW55_004295 [XGK27716.1]
GH115
  ABQW55_001070 [XGK27134.1]
GH121
  ABQW55_008950 [XGK28513.1]
GH125
  ABQW55_006340 [XGK28071.1]
GH144
  ABQW55_010095 [XGK28707.1]
GH146
  ABQW55_008970 [XGK28516.1]
GH158
  ABQW55_018490 [XGK26247.1]
GH186
  ABQW55_022285 [XGK29147.1]
GHnc
  ABQW55_003735 [XGK27611.1]
  ABQW55_020475 [XGK26588.1]
  ABQW55_008535 [XGK28995.1]
  ABQW55_000930 [XGK28907.1]
GT1
  ABQW55_008780 [XGK28488.1]
  ABQW55_002340 [XGK27357.1]
GT2
  ABQW55_003960 [XGK27652.1]
  ABQW55_006550 [XGK28107.1]
  ABQW55_004315 (BcsA) [XGK27720.1]
  ABQW55_019380 (MdoH) [XGK26402.1]
  ABQW55_002915 [XGK27459.1]
  ABQW55_004285 [XGK27715.1]
  ABQW55_013740 [XGK25422.1]
  ABQW55_003335 [XGK27533.1]
  ABQW55_004275 [XGK27713.1]
  ABQW55_013150 (PgaC) [XGK25317.1]
  ABQW55_016860 [XGK25969.1]
  ABQW55_001615 [XGK27230.1]
  ABQW55_008770 [XGK28486.1]
  ABQW55_002400 [XGK27367.1]
GT2+GT2
  ABQW55_012430 [XGK25187.1]
GT2+GTnc
  ABQW55_006215 [XGK28046.1]
GT4
  ABQW55_000310 [XGK27012.1]
  ABQW55_008715 (GumH) [XGK28476.1]
  ABQW55_003195 [XGK27508.1]
  ABQW55_013710 [XGK25416.1]
  ABQW55_013705 [XGK25415.1]
  ABQW55_000305 [XGK27011.1]
  ABQW55_000335 [XGK27017.1]
  ABQW55_004600 [XGK27768.1]
GT4+GT4
  ABQW55_003920 [XGK28937.1]
  ABQW55_003900 [XGK27641.1]
GT5
  ABQW55_020430 (GlgA) [XGK26580.1]
GT9
  ABQW55_017060 [XGK26006.1]
GT19
  ABQW55_015190 (LpxB) [XGK29073.1]
GT20
  ABQW55_005705 (OtsA) [XGK27961.1]
GT25
  ABQW55_021555 [XGK26771.1]
GT26
  ABQW55_000330 (fragment) [XGK27016.1]
  ABQW55_008740 [XGK28480.1]
GT28
  ABQW55_018555 (MurG) [XGK26260.1]
GT30
  ABQW55_004615 (WaaA) [XGK27771.1]
GT41
  ABQW55_017725 [XGK26113.1]
GT51
  ABQW55_006545 (MtgA) [XGK28106.1]
  ABQW55_016710 (PbpC) [XGK25942.1]
  ABQW55_005000 [XGK27841.1]
  ABQW55_006220 (MrcB) [XGK28047.1]
GT70
  ABQW55_008730 [XGK28479.1]
GT94
  ABQW55_008720 [XGK28477.1]
GT119
  ABQW55_018560 (FtsW) [XGK26261.1]
  ABQW55_019175 (RodA) [XGK26363.1]
GT121
  ABQW55_004605 [XGK27769.1]
  ABQW55_002910 [XGK27458.1]
GTnc
  ABQW55_004250 [XGK27708.1]
  ABQW55_018820 [XGK26302.1]
  ABQW55_003945 [XGK27649.1]
PL1
  ABQW55_004095 [XGK27679.1]
  ABQW55_009790 (fragment) [XGK28658.1]
PL4
  ABQW55_004365 [XGK27728.1]
CE4
  ABQW55_021115 (PuuE) [XGK26693.1]
CE4+GH153
  ABQW55_013145 (PgaB) [XGK25316.1]
CE9
  ABQW55_018905 (NagA) [XGK26316.1]
CE11
  ABQW55_018525 (LpxC) [XGK26254.1]
CE12
  ABQW55_021790 [XGK26812.1]
CE20
  ABQW55_022000 [XGK26849.1]
  ABQW55_013355 [XGK25353.1]
CBM32
  ABQW55_010115 [XGK28711.1]
CBM48+GH13
  ABQW55_020425 [XGK26579.1]
  ABQW55_005545 (GlgX) [XGK27934.1]
  ABQW55_000825 (GlgB) [XGK28905.1]
  ABQW55_020400 (GlgX) [XGK26574.1]
  ABQW55_020420 (TreZ) [XGK26578.1]
CBM50
  ABQW55_002885 [XGK27453.1]
  ABQW55_013565 [XGK25389.1]
  ABQW55_002710 [XGK27420.1]